Non-homologous end-joining - Sphingobacterium mizutaii
KEGG pathway smiz03450
Organism: Sphingobacterium mizutaii (Prokaryotes > Bacteria > Bacteroidota > Sphingobacterium)
Derived from the reference map by orthology, which does not show that the pathway is active here.
Only part of this genome's gene assignments is listed here.
Class: Genetic Information Processing > Replication and repair

Genes:
- 4412673_01541: Putative DNA ligase-like protein Rv0938/MT0965 [K01971; EC 6.5.1.1]
